Acetylcholine binding and downstream events

Organism: Sus scrofa
Source: Reactome R-SSC-181431; GO: chemical synaptic transmission (GO:0007268)

Inferred computationally, by protein orthology, from the curated human pathway; names of forms and residue numbers follow that pathway's proteins.

References, PMID: 19481063, 19126755, 11532443, 18691557

Parent pathway: Neurotransmitter receptors and postsynaptic signal transmission
Child pathways:
- Presynaptic nicotinic acetylcholine receptors
- Postsynaptic nicotinic acetylcholine receptors

Genes (sub-pathways included) (10): CHRNA1, CHRNA2, CHRNA3, CHRNA4, CHRNA5, CHRNA6, CHRNA7, CHRNA9, CHRNB2, CHRNB3